Protein homeostasis > ubiquitin-proteasome system > ubiquitin-fold protein conjugation > Cullin-based ubiquitylation complexes > CUL3-BTB E3 ubiquitin ligase complexes > BTB/POZ substrate adaptor activities > substrate adaptor (AHT)
Carica papaya, MapMan bin assignment (PLAZA 5.0)

Identifier: 19.2.2.8.2.2.7
Parent bin: Protein homeostasis > ubiquitin-proteasome system > ubiquitin-fold protein conjugation > Cullin-based ubiquitylation complexes > CUL3-BTB E3 ubiquitin ligase complexes > BTB/POZ substrate adaptor activities

Genes assigned to this bin (4):
Cpa.g.sc12.93 Cpa.g.sc418.4 Cpa.g.sc19.97 Cpa.g.sc64.155
